L-tryptophan degradation via kynurenine pathway in Monodon monoceros

Class: Amino-acid degradation. Proteins placed by automatic annotation (unreviewed entries).

Sub-pathway: L-kynurenine from L-tryptophan
Step 1 of 2: tryptophan 2,3-dioxygenase (EC 1.13.11.11). Genes: TDO2 (A0A8C6BK69)
  L-tryptophan + O2 = N-formyl-L-kynurenine [RHEA:24536]
